One subsystem of EMBL GEMs Streptomyces aidingensis CGMCC 4 5739, a genome-scale metabolic model of Streptomyces aidingensis CGMCC 4 5739: 13 reactions and 6 genes.
The model file names no subsystems; reactions are grouped by the subsystem or pathway that their identifiers have in BiGG, VMH, KEGG or MetaCyc, so a group may be only a fragment of its pathway.

reaction | equation | compartment | EC | gene rule | PMID
FASm220 | 3 H+ + (S)-Methylmalonyl-CoA + 2 NADPH + Arachidic acid => CO2 + CoA + H2O + 2 NADP+ + Methyl behenic acid | cytosol | - | WP_093840386.1 | -
FASm240 | 3 H+ + (S)-Methylmalonyl-CoA + 2 NADPH + Methyl behenic acid => CO2 + CoA + H2O + 2 NADP+ + Dimethyl lignoceric acid | cytosol | - | WP_093840386.1 | -
FASm260 | 3 H+ + (S)-Methylmalonyl-CoA + 2 NADPH + Dimethyl lignoceric acid => CO2 + CoA + H2O + 2 NADP+ + Tri-methyl hexacosanoate | cytosol | - | WP_093840386.1 | -
FASm280 | 3 H+ + (S)-Methylmalonyl-CoA + 2 NADPH + Tri-methyl hexacosanoate => CO2 + CoA + H2O + 2 NADP+ + Tetra-methyl octacosanoate | cytosol | - | WP_093840386.1 | -
PDIMAS | 2 H+ + 2 Tetra-methyl octacosanoate + Phthiocerol A => 2 H2O + Phthiocerol dimycocerosate A (Mtb) | cytosol | - | - | -
GGLUCT2 | 5 L Glutamyl L alanine => L-Alanine + 5-Oxoproline | cytosol | - | - | -
ARACHTA | Acyl carrier protein + Arachidyl coenzyme A <=> CoA + Eicosanoyl-ACP (n-C20:0) | cytosol | - | - | -
PREPTHS | 14 H+ + 2 Malonyl-CoA + 2 (S)-Methylmalonyl-CoA + 10 NADPH + Eicosanoyl-ACP (n-C20:0) => 2 CO2 + 4 CoA + 5 H2O + 10 NADP+ + Phthiocerol precursor bound ACP | cytosol | - | WP_093839163.1 and WP_093840386.1 and WP_093840387.1 and WP_093840464.1 | -
PREPHACPH | H2O + Phthiocerol precursor bound ACP => Acyl carrier protein + H+ + Phthiocerol precursor | cytosol | - | WP_093841077.1 | -
PREPTTA | Acyl carrier protein + Phthiocerol precursor bound coenzyme A <=> CoA + Phthiocerol precursor bound ACP | cytosol | - | - | -
FACOALPREPH | ATP + CoA + Phthiocerol precursor => AMP + Diphosphate + Phthiocerol precursor bound coenzyme A | cytosol | - | WP_093837080.1 | -
PHTHDLS | H+ + Phthiocerol precursor => CO2 + Phthiodolone | cytosol | - | - | -
PHTHS | S-Adenosyl-L-methionine + NADPH + Phthiodolone => S-Adenosyl-L-homocysteine + NADP+ + Phthiocerol A | cytosol | - | - | -

Subsystem: Membrane Metabolism